Sulfur relay system - Pampinifervens diazotrophicum
KEGG pathway pdiz04122
Organism: Pampinifervens diazotrophicum (Prokaryotes > Bacteria > Aquificota > Pampinifervens)
Genes are placed on KEGG's reference pathway by orthology. The organism may not use every step.
Only part of this genome's gene assignments is listed here.
Class: Genetic Information Processing > Folding, sorting and degradation

## Genes
- moaC (IAE16_05730): cyclic pyranopterin monophosphate synthase [K03637; EC 4.6.1.17]
- moaA (IAE16_04925): GTP 3',8-cyclase [K03639; EC 4.1.99.22]
- mog (IAE16_04670): molybdopterin adenylyltransferase [K03831; EC 2.7.7.75]
- IAE16_03245: cysteine desulfurase family protein [K04487; EC 2.8.1.7]
